Organism: Sinirhodobacter HNIBRBA609, genome GCF_027594485.1 (Alphaproteobacteria); 11 of 11 orthologous groups of one pathway present.

- MurA, UDP-N-acetylglucosamine enolpyruvyl transferase (COG0766; EC 2.5.1.7): O5O51_RS03350 (WP_301654624.1, 422 aa)
  phosphoenolpyruvate + UDP-N-acetyl-alpha-D-glucosamine = UDP-N-acetyl-3-O-(1-carboxyvinyl)-alpha-D-glucosamine + phosphate
- MurB, UDP-N-acetylmuramate dehydrogenase (COG0812; 1.3.1.98): O5O51_RS04520 (WP_301655082.1, 303 aa)
  UDP-N-acetyl-alpha-D-muramate + NADP(+) = UDP-N-acetyl-3-O-(1-carboxyvinyl)-alpha-D-glucosamine + NADPH + H(+)
- MurC, UDP-N-acetylmuramate-alanine ligase (COG0773; EC 6.3.2.8): O5O51_RS04505 (WP_260014129.1, 474 aa)
  UDP-N-acetyl-alpha-D-muramate + L-alanine + ATP = UDP-N-acetyl-alpha-D-muramoyl-L-alanine + ADP + phosphate + H(+)
- MurD, UDP-N-acetylmuramoylalanine-D-glutamate ligase (COG0771; EC 6.3.2.9): O5O51_RS04480 (WP_301654729.1, 466 aa)
  UDP-N-acetyl-alpha-D-muramoyl-L-alanine + D-glutamate + ATP = UDP-N-acetyl-alpha-D-muramoyl-L-alanyl-D-glutamate + ADP + phosphate + H(+)
- MurE, UDP-N-acetylmuramyl tripeptide synthase (COG0769; EC 6.3.2.13): O5O51_RS04465 (WP_301654727.1, 494 aa)
  UDP-N-acetyl-alpha-D-muramoyl-L-alanyl-D-glutamate + meso-2,6-diaminopimelate + ATP = UDP-N-acetyl-alpha-D-muramoyl-L-alanyl-gamma-D-glutamyl-meso-2,6-diaminopimelate + ADP + phosphate + H(+)
- MurF, UDP-N-acetylmuramyl pentapeptide synthase (COG0770; EC 6.3.2.10): O5O51_RS04470 (WP_301654728.1, 483 aa)
  UDP-N-acetyl-alpha-D-muramoyl-L-alanyl-gamma-D-glutamyl-L-lysine + D-alanyl-D-alanine + ATP = UDP-N-acetyl-alpha-D-muramoyl-L-alanyl-gamma-D-glutamyl-L-lysyl-D-alanyl-D-alanine + ADP + phosphate + H(+)
- Rfe, UDP-N-acetylmuramyl pentapeptide phosphotransferase/UDP-N-acetylglucosamine-1-phosphate transferase (COG0472; EC 2.7.8.13): O5O51_RS04475 (WP_218630716.1, 360 aa)
  UDP-N-acetyl-alpha-D-muramoyl-L-alanyl-gamma-D-glutamyl-L-lysyl-D-alanyl-D-alanine + di-trans,octa-cis-undecaprenyl phosphate = Mur2Ac(oyl-L-Ala-gamma-D-Glu-L-Lys-D-Ala-D-Ala)-di-trans,octa-cis-undecaprenyl diphosphate + UMP
- MurG, UDP-N-acetylglucosamine:LPS N-acetylglucosamine transferase (COG0707; EC 2.4.1.227): O5O51_RS04500 (WP_301654732.1, 367 aa)
  Mur2Ac(oyl-L-Ala-gamma-D-Glu-L-Lys-D-Ala-D-Ala)-di-trans,octa-cis-undecaprenyl diphosphate + UDP-N-acetyl-alpha-D-glucosamine = beta-D-GlcNAc-(1->4)-Mur2Ac(oyl-L-Ala-gamma-D-Glu-L-Lys-D-Ala-D-Ala)-di-trans,octa-cis-undecaprenyl diphosphate + UDP + H(+)
- MurI, Glutamate racemase (COG0796; EC 5.1.1.3): O5O51_RS12470 (WP_301653952.1, 270 aa)
  L-glutamate = D-glutamate
- DdlA, D-alanine-D-alanine ligase (COG1181; EC 6.3.2.4): O5O51_RS04525 (WP_218630708.1, 307 aa)
  2 D-alanine + ATP = D-alanyl-D-alanine + ADP + phosphate + H(+)
- Alr, Alanine racemase (COG0787; EC 5.1.1.1): O5O51_RS08780 (WP_301653552.1, 349 aa)
  L-alanine = D-alanine

Pathway or system: Mureine biosynthesis.
